Organism: Quercus lobata
Source: MapMan bin assignment (PLAZA 5.0)

Genes assigned to this bin (1):
- LOC115955911 (5'-3' exonuclease family protein)

MapMan bin: Cell cycle organisation > mitosis and meiosis > meiotic recombination > meiotic crossover > class II interference-insensitive crossover pathway > Holliday junction resolvase (GEN1)
Identifier: 13.3.5.5.2.3
Parent bin: Cell cycle organisation > mitosis and meiosis > meiotic recombination > meiotic crossover > class II interference-insensitive crossover pathway
